Glycolysis / Gluconeogenesis - Arcobacter iocasae
KEGG pathway aie00010
Organism: Arcobacter iocasae (Prokaryotes > Bacteria > Campylobacterota > Arcobacter)
Genes are placed on KEGG's reference pathway by orthology. The organism may not use every step.
Only part of this genome's gene assignments is listed here.
Class: Metabolism > Carbohydrate metabolism

Gluconeogenesis, oxaloacetate => fructose-6P (module M00003, complete in this genome):
1) Oxaloacetate => Phosphoenolpyruvate. ATP + Oxaloacetate <=> ADP + Phosphoenolpyruvate + CO2 (R00341, EC 4.1.1.49). Catalysed by phosphoenolpyruvate carboxykinase (ATP): pckA (LXN10_14965).
2) Phosphoenolpyruvate <=> 2-Phospho-D-glycerate. 2-Phospho-D-glycerate <=> Phosphoenolpyruvate + H2O (R00658, EC 4.2.1.11). Catalysed by enolase 1/2/3: eno (LXN10_05675).
3) 2-Phospho-D-glycerate <=> 3-Phospho-D-glycerate (R01518, EC 5.4.2.12). Catalysed by 2,3-bisphosphoglycerate-independent phosphoglycerate mutase: gpmI (LXN10_03795).
4) 3-Phospho-D-glycerate <=> 3-Phospho-D-glyceroyl phosphate. Reaction R01512.
5) 3-Phospho-D-glyceroyl phosphate <=> D-Glyceraldehyde 3-phosphate. D-Glyceraldehyde 3-phosphate + Orthophosphate + NAD+ <=> 3-Phospho-D-glyceroyl phosphate + NADH + H+ (R01061, EC 1.2.1.12). Catalysed by glyceraldehyde 3-phosphate dehydrogenase (phosphorylating): gap (LXN10_08640).
6) D-Glyceraldehyde 3-phosphate <=> Glycerone phosphate (R01015, EC 5.3.1.1). Catalysed by triosephosphate isomerase (TIM): LXN10_08650.
7) Glycerone phosphate + D-Glyceraldehyde 3-phosphate <=> D-Fructose 1,6-bisphosphate. D-Fructose 1,6-bisphosphate <=> Glycerone phosphate + D-Glyceraldehyde 3-phosphate (R01068, EC 4.1.2.13). Catalysed by fructose-bisphosphate aldolase, class II: fbaA (LXN10_09640).
8) D-Fructose 1,6-bisphosphate => D-Fructose 6-phosphate. Reaction R00762.

Pyruvate oxidation, pyruvate => acetyl-CoA (module M00307, complete in this genome):
1) Pyruvate + Thiamin diphosphate => 2-(alpha-Hydroxyethyl)thiamine diphosphate. Pyruvate + Thiamin diphosphate <=> 2-(alpha-Hydroxyethyl)thiamine diphosphate + CO2 (R00014, EC 1.2.4.1). Catalysed by pyruvate dehydrogenase E1 component: aceE (LXN10_03640).
2) 2-(alpha-Hydroxyethyl)thiamine diphosphate + Enzyme N6-(lipoyl)lysine <=> [Dihydrolipoyllysine-residue acetyltransferase] S-acetyldihydrolipoyllysine + Thiamin diphosphate (R03270, EC 1.2.4.1). Catalysed by pyruvate dehydrogenase E1 component: aceE.
3) [Dihydrolipoyllysine-residue acetyltransferase] S-acetyldihydrolipoyllysine <=> Acetyl-CoA + Enzyme N6-(dihydrolipoyl)lysine. Acetyl-CoA + Enzyme N6-(dihydrolipoyl)lysine <=> CoA + [Dihydrolipoyllysine-residue acetyltransferase] S-acetyldihydrolipoyllysine (R02569, EC 2.3.1.12). Catalysed by pyruvate dehydrogenase E2 component (dihydrolipoyllysine-residue acetyltransferase): aceF (LXN10_03645).
Alternative to steps 1-3: Pyruvate => Acetyl-CoA. Pyruvate + CoA + NAD+ <=> Acetyl-CoA + CO2 + NADH + H+ (R00209, EC 1.2.1.104). Catalysed by pyruvate dehydrogenase E1 component: aceE; dihydrolipoyl dehydrogenase: lpdA (LXN10_03650); pyruvate dehydrogenase E2 component (dihydrolipoyllysine-residue acetyltransferase): aceF.
4) Enzyme N6-(dihydrolipoyl)lysine <=> Enzyme N6-(lipoyl)lysine. Enzyme N6-(dihydrolipoyl)lysine + NAD+ <=> Enzyme N6-(lipoyl)lysine + NADH + H+ (R07618, EC 1.8.1.4). Catalysed by dihydrolipoyl dehydrogenase: lpdA.

Glycolysis (Embden-Meyerhof pathway), glucose => pyruvate (module M00001, partly present):
1) alpha-D-Glucose => alpha-D-Glucose 6-phosphate. Reaction R01786 or R02189 or R09085.
2) alpha-D-Glucose 6-phosphate <=> D-Fructose 6-phosphate (R13199, EC 5.3.1.9). Catalysed by glucose-6-phosphate isomerase: LXN10_08390.
3) D-Fructose 6-phosphate => D-Fructose 1,6-bisphosphate. Reaction R00756 or R05805.
4) D-Fructose 1,6-bisphosphate <=> Glycerone phosphate + D-Glyceraldehyde 3-phosphate. Reaction R01068 (fbaA), as in step 7 of module M00003.
5) Glycerone phosphate <=> D-Glyceraldehyde 3-phosphate. Reaction R01015 (LXN10_08650), as in step 6 of module M00003.
6) D-Glyceraldehyde 3-phosphate <=> 3-Phospho-D-glyceroyl phosphate. Reaction R01061 (gap), as in step 5 of module M00003.
7) 3-Phospho-D-glyceroyl phosphate <=> 3-Phospho-D-glycerate. Reaction R01512.
8) 3-Phospho-D-glycerate <=> 2-Phospho-D-glycerate. Reaction R01518 (gpmI), as in step 3 of module M00003.
9) 2-Phospho-D-glycerate <=> Phosphoenolpyruvate. Reaction R00658 (eno), as in step 2 of module M00003.
10) Phosphoenolpyruvate => Pyruvate. ATP + Pyruvate <=> ADP + Phosphoenolpyruvate (R00200, EC 2.7.1.40). Catalysed by pyruvate kinase: pyk (LXN10_04750).

Further reactions:
alpha-D-Glucose 6-phosphate <=> beta-D-Glucose 6-phosphate (R02739, EC 5.3.1.9). Catalysed by glucose-6-phosphate isomerase: LXN10_08390.
alpha-D-Glucose 6-phosphate <=> beta-D-Fructose 6-phosphate (R02740, EC 5.3.1.9). Catalysed by glucose-6-phosphate isomerase: LXN10_08390.
D-Glucose 1-phosphate <=> alpha-D-Glucose 6-phosphate (R00959, EC 5.4.2.2). Catalysed by phosphoglucomutase: pgm (LXN10_07705).

Modules complete in this genome:
Glycolysis, core module involving three-carbon compounds (M00002)
Gluconeogenesis, oxaloacetate => fructose-6P (M00003)
Pyruvate oxidation, pyruvate => acetyl-CoA (M00307)
